Hydrogen sulfide biosynthesis in Metapseudomonas resinovorans NBRC 106553

Class: Sulfur metabolism. Proteins placed by automatic annotation (unreviewed entries).

Sub-pathway: sulfite from sulfate
Step 1 of 3: sulfate adenylyltransferase (EC 2.7.7.4). Genes: cysD (PCA10_10480, S6AFV2), cysNC (PCA10_10490, S6ARX0)
  sulfate + ATP + H(+) = adenosine 5'-phosphosulfate + diphosphate [RHEA:18133]
Step 2 of 3: adenylyl-sulfate kinase (EC 2.7.1.25). Genes: cysC (PCA10_16920, S6BEF0)
  adenosine 5'-phosphosulfate + ATP = 3'-phosphoadenylyl sulfate + ADP + H(+) [RHEA:24152]
